EMBL GEMs Roseivirga seohaensis SW 152: Fatty Acid Metabolism
Organism: Roseivirga seohaensis SW 152
3 reactions.
The model file names no subsystems; reactions are grouped by the subsystem or pathway that their identifiers have in BiGG, VMH, KEGG or MetaCyc, so a group may be only a fragment of its pathway.

1. FAO11
   ATP + 8 Coenzyme A + 6 Flavin adenine dinucleotide oxidized + 7 H2O + Hexadecenoate (n-C16:1) + 7 Nicotinamide adenine dinucleotide → 8 Acetyl-CoA + AMP + 6 Flavin adenine dinucleotide reduced + 7 H+ + 7 Nicotinamide adenine dinucleotide - reduced + Diphosphate  (cytosol)

2. Fatty acid synthase  n C120 (FAS120), EC 2.3.1.85
   Decanoate (n-C10:0) + 3 H+ + Malonyl-CoA + 2 Nicotinamide adenine dinucleotide phosphate - reduced → CO2 + Coenzyme A + Dodecanoate (n-C12:0) + H2O + 2 Nicotinamide adenine dinucleotide phosphate  (cytosol)

3. PLCD
   H2O + Phosphatidyl 1D myo inositol → 1,2-Diacyl-sn-glycerol (dihexadecanoyl, n-C16:0) + H+ + 1D-myo-Inositol 1-phosphate  (cytosol)